A KEGG organism pathway
Organism: Allostella vacuolata (Prokaryotes > Bacteria > Alphaproteobacteria > Allostella)
Derived from the reference map by orthology, which does not show that the pathway is active here.

[Reaction sequence 1]
(1) L-Glutamate => L-Glutamyl 5-phosphate. ATP + L-Glutamate <=> ADP + L-Glutamyl 5-phosphate (R00239, EC 2.7.2.11). Catalysed by glutamate 5-kinase: proB (STVA_06560).
(2) L-Glutamyl 5-phosphate => L-Glutamate 5-semialdehyde. L-Glutamate 5-semialdehyde + Orthophosphate + NADP+ <=> L-Glutamyl 5-phosphate + NADPH + H+ (R03313, EC 1.2.1.41). Catalysed by glutamate-5-semialdehyde dehydrogenase: proA (STVA_06550).
(3) L-Glutamate 5-semialdehyde <=> (S)-1-Pyrroline-5-carboxylate. L-Glutamate 5-semialdehyde <=> (S)-1-Pyrroline-5-carboxylate + H2O (R03314). Non-enzymatic.
(4) (S)-1-Pyrroline-5-carboxylate <=> L-Proline. L-Proline + NADP+ <=> (S)-1-Pyrroline-5-carboxylate + NADPH + H+ (R01251, EC 1.5.1.2). Catalysed by pyrroline-5-carboxylate reductase: proC (STVA_49210).

[Reaction sequence 2 (genes listed for only part of it)]
(1) Putrescine => N-Acetylputrescine. Reaction R01156. No gene is listed for this step.
(2) N-Acetylputrescine => N4-Acetylaminobutanal. N-Acetylputrescine + H2O + Oxygen <=> N4-Acetylaminobutanal + Ammonia + Hydrogen peroxide (R04025, EC 1.4.3.4). Catalysed by monoamine oxidase: STVA_10270.
(3) N4-Acetylaminobutanal => 4-Acetamidobutanoate. N4-Acetylaminobutanal + NAD+ + H2O <=> 4-Acetamidobutanoate + NADH + H+ (R05050, EC 1.2.1.3). Catalysed by aldehyde dehydrogenase (NAD+): STVA_14500, STVA_31420.
(4) 4-Acetamidobutanoate => 4-Aminobutanoate. Reaction R01987. No gene is listed for this step.

[Reaction sequence 3]
(1) L-Proline => (S)-1-Pyrroline-5-carboxylate. L-Proline + Quinone <=> (S)-1-Pyrroline-5-carboxylate + Hydroquinone (R01253, EC 1.5.5.2). Catalysed by RHH-type transcriptional regulator, proline utilization regulon repressor / proline dehydrogenase / delta 1-pyrroline-5-carboxylate dehydrogenase: putA (STVA_40230).
(2) (S)-1-Pyrroline-5-carboxylate <=> L-Glutamate 5-semialdehyde. L-Glutamate 5-semialdehyde <=> (S)-1-Pyrroline-5-carboxylate + H2O (R03314). Non-enzymatic.
(3) L-Glutamate 5-semialdehyde => L-Glutamate. L-Glutamate 5-semialdehyde + NADP+ + H2O <=> L-Glutamate + NADPH + H+ (R13148, EC 1.2.1.88). Catalysed by RHH-type transcriptional regulator, proline utilization regulon repressor / proline dehydrogenase / delta 1-pyrroline-5-carboxylate dehydrogenase: putA.

[Further reactions]
- gamma-L-Glutamylputrescine => gamma-Glutamyl-gamma-aminobutyraldehyde. gamma-L-Glutamylputrescine + H2O + Oxygen <=> gamma-Glutamyl-gamma-aminobutyraldehyde + Ammonia + Hydrogen peroxide (R07415, EC 1.4.3.-). Catalysed by gamma-glutamylputrescine oxidase: STVA_43260.
- (S)-1-Pyrroline-5-carboxylate <=> L-Proline. L-Proline + NAD+ <=> (S)-1-Pyrroline-5-carboxylate + NADH + H+ (R01248, EC 1.5.1.2). Catalysed by pyrroline-5-carboxylate reductase: proC.
- L-Ornithine => Putrescine. L-Ornithine <=> Putrescine + CO2 (R00670, EC 4.1.1.17). Catalysed by ornithine decarboxylase: STVA_13950, STVA_21820.
- 4-Guanidinobutanamide => 4-Guanidinobutanoate. 4-Guanidinobutanamide + H2O <=> 4-Guanidinobutanoate + Ammonia (R03180, EC 3.5.1.4). Catalysed by amidase: STVA_01450, bam (STVA_07400), STVA_32260, STVA_40750, STVA_44070, STVA_48410, STVA_50230, STVA_52500.
- 4-Guanidinobutanoate <=> 4-Aminobutanoate. 4-Guanidinobutanoate + H2O <=> 4-Aminobutanoate + Urea (R01990, EC 3.5.3.7). Catalysed by guanidinobutyrase: STVA_32710.
- Octopine => L-Arginine. Octopine + H2O + Acceptor <=> L-Arginine + Pyruvate + Reduced acceptor (R12707). Catalysed by octopine oxidase subunit A: STVA_38720; octopine oxidase subunit B: STVA_38740.
- 4-Aminobutyraldehyde => 4-Aminobutanoate. 4-Aminobutyraldehyde + NADP+ + H2O <=> 4-Aminobutanoate + NADPH + H+ (R01986, EC 1.2.1.3). Catalysed by aldehyde dehydrogenase (NAD+): STVA_14500, STVA_31420.
- 4-Aminobutyraldehyde => 4-Aminobutanoate. 4-Aminobutyraldehyde + NAD+ + H2O <=> 4-Aminobutanoate + NADH + H+ (R02549, EC 1.2.1.3). Catalysed by aldehyde dehydrogenase (NAD+): STVA_14500, STVA_31420.
- Putrescine => N-Acetylputrescine. Acetyl-CoA + Putrescine <=> CoA + N-Acetylputrescine (R01154, EC 2.3.1.57). Catalysed by diamine N-acetyltransferase: STVA_06810, STVA_46000.
- Creatinine <=> Creatine. Creatinine + H2O <=> Creatine (R01884, EC 3.5.2.10). Catalysed by creatinine amidohydrolase: STVA_26080, STVA_50640.
- N-Methylhydantoin <=> N-Carbamoylsarcosine. ATP + N-Methylhydantoin + 2 H2O <=> ADP + Orthophosphate + N-Carbamoylsarcosine (R03187, EC 3.5.2.14). Catalysed by N-methylhydantoinase A: STVA_02520, STVA_07270, STVA_08980, STVA_09060, STVA_10710, STVA_15210, hyuA_3 (STVA_17270), STVA_17850, STVA_21050, STVA_22540, STVA_25030, STVA_29770, STVA_33090, STVA_40810; N-methylhydantoinase B: STVA_02560, STVA_07260, STVA_08970, STVA_09050, STVA_10700, STVA_15220, hyuB (STVA_17260), STVA_17860, STVA_21060, STVA_22530, STVA_25040, STVA_29780, STVA_33080, STVA_40870.
- L-Glutamate 5-semialdehyde => L-Glutamate. L-Glutamate 5-semialdehyde + NAD+ + H2O <=> L-Glutamate + NADH + H+ (R00245, EC 1.2.1.88). Catalysed by RHH-type transcriptional regulator, proline utilization regulon repressor / proline dehydrogenase / delta 1-pyrroline-5-carboxylate dehydrogenase: putA.
- (S)-1-Pyrroline-5-carboxylate => L-Glutamate. (S)-1-Pyrroline-5-carboxylate + NAD+ + 2 H2O <=> L-Glutamate + NADH + H+ (R00707, EC 1.2.1.88). Catalysed by RHH-type transcriptional regulator, proline utilization regulon repressor / proline dehydrogenase / delta 1-pyrroline-5-carboxylate dehydrogenase: putA.
- L-1-Pyrroline-3-hydroxy-5-carboxylate => Hydroxyproline. Hydroxyproline + NAD+ <=> L-1-Pyrroline-3-hydroxy-5-carboxylate + NADH + H+ (R03291, EC 1.5.1.2). Catalysed by pyrroline-5-carboxylate reductase: proC.
- L-1-Pyrroline-3-hydroxy-5-carboxylate => Hydroxyproline. Hydroxyproline + NADP+ <=> L-1-Pyrroline-3-hydroxy-5-carboxylate + NADPH + H+ (R03293, EC 1.5.1.2). Catalysed by pyrroline-5-carboxylate reductase: proC.
- L-4-Hydroxyglutamate semialdehyde => L-erythro-4-Hydroxyglutamate. L-erythro-4-Hydroxyglutamate + NADH + H+ <=> L-4-Hydroxyglutamate semialdehyde + NAD+ + H2O (R05051, EC 1.2.1.88). Catalysed by RHH-type transcriptional regulator, proline utilization regulon repressor / proline dehydrogenase / delta 1-pyrroline-5-carboxylate dehydrogenase: putA.
- L-erythro-4-Hydroxyglutamate => (4R)-4-Hydroxy-2-oxoglutarate. L-erythro-4-Hydroxyglutamate + 2-Oxoglutarate <=> (4R)-4-Hydroxy-2-oxoglutarate + L-Glutamate (R05052, EC 2.6.1.1). Catalysed by aspartate aminotransferase: aatA (STVA_45820).
- L-erythro-4-Hydroxyglutamate => (4R)-4-Hydroxy-2-oxoglutarate. D-Aspartate + (4R)-4-Hydroxy-2-oxoglutarate <=> Oxaloacetate + L-erythro-4-Hydroxyglutamate (R05053, EC 2.6.1.21). Catalysed by D-alanine transaminase: STVA_29390.
- L-1-Pyrroline-3-hydroxy-5-carboxylate => L-erythro-4-Hydroxyglutamate. L-1-Pyrroline-3-hydroxy-5-carboxylate + NAD+ + 2 H2O <=> L-erythro-4-Hydroxyglutamate + NADH + H+ (R04444, EC 1.2.1.88). Catalysed by RHH-type transcriptional regulator, proline utilization regulon repressor / proline dehydrogenase / delta 1-pyrroline-5-carboxylate dehydrogenase: putA.
- L-1-Pyrroline-3-hydroxy-5-carboxylate => L-erythro-4-Hydroxyglutamate. L-1-Pyrroline-3-hydroxy-5-carboxylate + NADP+ + 2 H2O <=> L-erythro-4-Hydroxyglutamate + NADPH + H+ (R04445, EC 1.2.1.88). Catalysed by RHH-type transcriptional regulator, proline utilization regulon repressor / proline dehydrogenase / delta 1-pyrroline-5-carboxylate dehydrogenase: putA.
- Peptide => L-Proline. Peptide + H2O <=> L-Proline + Peptide (R00135, EC 3.4.11.5). Catalysed by proline iminopeptidase: STVA_52300.

[Compounds on the reference map, across all species]
Peptide; S-Adenosyl-L-methionine; Pyruvate; L-Glutamate; Glyoxylate; L-Arginine; L-Ornithine; Urea; Putrescine; L-Proline; Agmatine; Sarcosine; p-Coumaroyl-CoA; Creatine; Spermidine; 4-Aminobutanoate; Feruloyl-CoA; 5-Aminopentanoate; N-Carbamoylputrescine; L-Aspartate 4-semialdehyde; Nitric oxide; 4-Aminobutyraldehyde; Guanidinoacetate; Spermine; D-Proline; Creatinine; Homocarnosine; 1,3-Diaminopropane; 4-Guanidinobutanoate; N-Carbamoylsarcosine; 5-Amino-2-oxopentanoic acid; S-Adenosylmethioninamine; Hydroxyproline; L-Glutamate 5-semialdehyde; N-Acetyl-L-glutamate 5-semialdehyde; Nopaline; Phosphocreatine; N-Methylhydantoin; 4-Guanidinobutanal; N-Acetylputrescine; 4-Acetamidobutanoate; 4-Guanidinobutanamide; Phosphoguanidinoacetate; L-Glutamyl 5-phosphate; N2-Succinyl-L-arginine; Norspermidine; N2-Succinyl-L-ornithine; 1-Pyrroline-2-carboxylate; 5-Guanidino-2-oxopentanoate; (S)-1-Pyrroline-5-carboxylate; Octopine; L-1-Pyrroline-3-hydroxy-5-carboxylate; trans-3-Hydroxy-L-proline; N-Succinyl-L-glutamate; N-Succinyl-L-glutamate 5-semialdehyde; N(omega)-Hydroxyarginine; N4-Acetylaminobutanal; L-4-Hydroxyglutamate semialdehyde; L-Arginine phosphate; (4R)-4-Hydroxy-2-oxoglutarate; L-erythro-4-Hydroxyglutamate; Feruloylputrescine; gamma-L-Glutamylputrescine; gamma-Glutamyl-gamma-aminobutyraldehyde; 4-(L-gamma-Glutamylamino)butanoate; Carboxyspermidine; Carboxynorspermidine; p-Coumaroylputrescine; cis-3-Hydroxy-L-proline; N1-(3-Aminopropyl)agmatine; N1-[(S)-3-amino-3-carboxypropyl]agmatine

This pathway is Arginine and proline metabolism - Allostella vacuolata.
KEGG pathway svc00330
Class: Metabolism > Amino acid metabolism

[Modules complete in this genome]
- GABA biosynthesis, eukaryotes, putrescine => GABA (M00135)
- Proline biosynthesis, glutamate => proline (M00015)
- Proline degradation, proline => glutamate (M00970)

[Related pathways]
- Citrate cycle (TCA cycle); Arginine biosynthesis; Alanine, aspartate and glutamate metabolism; Glycine, serine and threonine metabolism; Cysteine and methionine metabolism; Lysine degradation; beta-Alanine metabolism; D-Amino acid metabolism; Glutathione metabolism; Glyoxylate and dicarboxylate metabolism; Butanoate metabolism; Pantothenate and CoA biosynthesis
